EMBL GEMs Leptospira weilii serovar Topaz str LT2116: Murein Recycling
Organism: Leptospira weilii serovar Topaz str LT2116
12 reactions and 9 genes.
The model file names no subsystems; reactions are grouped by the subsystem or pathway that their identifiers have in BiGG, VMH, KEGG or MetaCyc, so a group may be only a fragment of its pathway.

reaction | equation | compartment | EC | gene rule | PMID
MDDEP4pp: Murein D,D-endopeptidase (murein4px4px4p) (periplasm) | H2O + Three disacharide linked murein units (tetrapeptide crosslinked tetrapeptide (A2pm->D-ala) & tetrapeptide corsslinked tetrapeptide (A2pm->D-ala)) (middle of chain) → Three disacharide linked murein units (tetrapeptide crosslinked tetrapeptide (A2pm->D-ala), one uncrosslinked tetrapaptide) (middle of chain) | periplasm | - | - | -
MLTGY4pp: Murein lytic transglycosylase (murein4px4p4p) (periplasm) | Three disacharide linked murein units (tetrapeptide crosslinked tetrapeptide (A2pm->D-ala), one uncrosslinked tetrapaptide) (middle of chain) → N-Acetyl-D-glucosamine(anhydrous)N-Acetylmuramyl-tetrapeptide + Two disacharide linked murein units, tetrapeptide corsslinked tetrapeptide (A2pm->D-ala) (middle of chain) | periplasm | - | WP_004504576.1 or WP_004507443.1 | -
AGM4PApp: N-Acetyl-D-glucosamine(anhydrous)N-Acetylmuramyl-tetrapeptide amidase (periplasm) | N-Acetyl-D-glucosamine(anhydrous)N-Acetylmuramyl-tetrapeptide + H2O → L-alanine-D-glutamate-meso-2,6-diaminoheptanedioate-D-alanine + N-Acetyl-D-glucosamine(anhydrous)N-Acetylmuramic acid | periplasm | - | WP_004496549.1 | -
MDDEP1pp: Murein D,D-endopeptidase (murein4px4p) (periplasm) | H2O + Two disacharide linked murein units, tetrapeptide corsslinked tetrapeptide (A2pm->D-ala) (middle of chain) → Two linked disacharide tetrapeptide murein units (uncrosslinked, middle of chain) | periplasm | - | - | -
MLTGY1pp: Murein lytic transglycosylase (murein4p4p) (periplasm) | Two linked disacharide tetrapeptide murein units (uncrosslinked, middle of chain) → 2 N-Acetyl-D-glucosamine(anhydrous)N-Acetylmuramyl-tetrapeptide | periplasm | - | WP_004504576.1 or WP_004507443.1 | -
MLDEP1pp: Murein L,D-endopeptidase (murein3px3p) (periplasm) | H2O + Two disacharide linked murein units, tripeptide crosslinked tripeptide (A2pm->A2pm) (middle of chain) → Two linked disacharide tripeptide murein units (uncrosslinked, middle of chain) | periplasm | - | WP_004502881.1 or WP_004505400.1 or WP_004506227.1 or WP_004507030.1 or WP_004507419.1 | -
MLTGY3pp: Murein lytic transglycosylase (murein3p3p) (periplasm) | Two linked disacharide tripeptide murein units (uncrosslinked, middle of chain) → 2 N-Acetyl-D-glucosamine(anhydrous)N-Acetylmuramyl-tripeptide | periplasm | - | WP_004504576.1 or WP_004507443.1 | -
AGM3PApp: N-Acetyl-D-glucosamine(anhydrous)N-Acetylmuramyl-tripeptide amidase (periplasm) | N-Acetyl-D-glucosamine(anhydrous)N-Acetylmuramyl-tripeptide + H2O → L-alanine-D-glutamate-meso-2,6-diaminoheptanedioate + N-Acetyl-D-glucosamine(anhydrous)N-Acetylmuramic acid | periplasm | - | WP_004496549.1 | -
3PEPTabcpp: Tripeptide (LalaDgluMdap) transport via ABC system (periplasm) | ATP [cytosol] + H2O [cytosol] + L-alanine-D-glutamate-meso-2,6-diaminoheptanedioate [periplasm] → L-alanine-D-glutamate-meso-2,6-diaminoheptanedioate [cytosol] + ADP [cytosol] + H+ [cytosol] + Phosphate [cytosol] | several | - | - | -
UM3PL: UDP-N-acetylmuramate:L-alanyl-gamma-D-glutamyl-meso-diaminopimelate ligase | L-alanine-D-glutamate-meso-2,6-diaminoheptanedioate + ATP + UDP-N-acetylmuramate → ADP + H+ + Phosphate + UDP-N-acetylmuramoyl-L-alanyl-D-gamma-glutamyl-meso-2,6-diaminopimelate | cytosol | - | WP_082294335.1 | -
MLDEP2pp: Murein L,D-endopeptidase (murein5px3p) (periplasm) | H2O + Two disacharide linked murein units, pentapeptide corsslinked tripeptide (A2pm->A2pm) (middle of chain) → Two linked disacharide pentapeptide and tripeptide murein units (uncrosslinked, middle of chain) | periplasm | - | WP_004502881.1 or WP_004505400.1 or WP_004506227.1 or WP_004507030.1 or WP_004507419.1 | -
MLTGY2pp: Murein lytic transglycosylase (murein4p3p) (periplasm) | Two linked disacharide tetrapeptide and tripeptide murein units (uncrosslinked, middle of chain) → N-Acetyl-D-glucosamine(anhydrous)N-Acetylmuramyl-tripeptide + N-Acetyl-D-glucosamine(anhydrous)N-Acetylmuramyl-tetrapeptide | periplasm | - | WP_004504576.1 or WP_004507443.1 | -

Genes: WP_004496549.1, WP_004502881.1, WP_004505400.1, WP_004506227.1, WP_004507030.1, WP_004507419.1, WP_004504576.1, WP_004507443.1, WP_082294335.1